Organism: Erigeron canadensis
Source: MapMan bin assignment (PLAZA 5.0)

Genes assigned to this bin (1):
- ECA248G0053

MapMan bin: Carbohydrate metabolism > nucleotide sugar biosynthesis > UDP-N-acetylglucosamine biosynthesis > de novo biosynthesis > glutamine:fructose-6-phosphate amidotransferase
Identifier: 3.13.9.1.1
Parent bin: Carbohydrate metabolism > nucleotide sugar biosynthesis > UDP-N-acetylglucosamine biosynthesis > de novo biosynthesis
